Ethanolamine degradation in Alkalispirochaeta alkalica

Class: Amine and polyamine degradation. Proteins placed by automatic annotation (unreviewed entries).

Member: ethanolamine ammonia-lyase (EC 4.3.1.7). Genes: eutB (AU468_11125, A0A2S4JHG4), eutB (AU468_06545, A0A2S4JRT8), eutC (AU468_06540, A0A2S4JS00)
  ethanolamine = acetaldehyde + NH4(+) [RHEA:15313]
